Glutathione biosynthesis in Phyllobacterium pellucidum

Class: Sulfur metabolism. Proteins placed by automatic annotation (unreviewed entries).

Sub-pathway: glutathione from L-cysteine and L-glutamate
Step 2 of 2: glutathione synthase (EC 6.3.2.3). Genes: gshB (HQ945_16095, A0A849VS88)
  gamma-L-glutamyl-L-cysteine + glycine + ATP = glutathione + ADP + phosphate + H(+) [RHEA:13557]
